Organism: Catharanthus roseus
Source: CroseusCyc enzyme list, placed on PMN pathways by enzyme name (computationally predicted pathway/genome database)

Reactions in order:
1. H+ + L-serine => ethanolamine + CO2 (EC 4.1.1)
   no enzyme is linked to this step in the database
2. ethanolamine + ATP => H+ + O-phosphoethanolamine + ADP (EC 2.7.1.82)
   enzyme: ethanolamine kinase, encoded by CRO_141085, CRO_141088, CRO_111408
3. S-adenosyl-L-methionine + O-phosphoethanolamine => H+ + S-adenosyl-L-homocysteine + N-methylethanolamine phosphate (EC 2.1.1.103)
   enzyme: phosphoethanolamine N-methyltransferase, encoded by CRO_134046, CRO_110217
4. S-adenosyl-L-methionine + N-methylethanolamine phosphate => H+ + N-dimethylethanolamine phosphate + S-adenosyl-L-homocysteine (EC 2.1.1.103)
   no enzyme is linked to this step in the database
5. S-adenosyl-L-methionine + N-dimethylethanolamine phosphate => H+ + phosphocholine + S-adenosyl-L-homocysteine (EC 2.1.1.103)
   no enzyme is linked to this step in the database
6. phosphocholine + H2O => choline + phosphate (EC 3.1.3.75; location: periplasm (sensu Gram-negative Bacteria))
   enzyme: phosphocholine phosphatase, encoded by CRO_137978, CRO_114844
7. H+ + phosphocholine + CTP => CDP-choline + diphosphate (EC 2.7.7.15)
   enzyme: CTP:phosphocholine cytidylyltransferase, encoded by CRO_127396
8. a 1,2-diacyl-sn-glycerol + CDP-choline => a phosphatidylcholine + CMP + H+ (EC 2.7.8.2)
   enzyme: diacylglycerol cholinephosphotransferase, encoded by CRO_135873, CRO_121620, CRO_113435
9. a phosphatidylcholine + H2O => a phosphatidate + choline + H+ (EC 3.1.4.4)
   enzyme: phosphatidylcholine cholineesterase, encoded by CRO_137982, CRO_127431, CRO_103668, CRO_132037, CRO_121167, CRO_116690, CRO_112577, CRO_109051, CRO_133806, CRO_109212, CRO_128819, CRO_127368
10. S-adenosyl-L-methionine + ethanolamine => H+ + N-monomethylethanolamine + S-adenosyl-L-homocysteine (EC 2.1.1)
11. S-adenosyl-L-methionine + N-monomethylethanolamine => H+ + N-dimethylethanolamine + S-adenosyl-L-homocysteine (EC 2.1.1)
12. S-adenosyl-L-methionine + N-dimethylethanolamine => H+ + choline + S-adenosyl-L-homocysteine (EC 2.1.1)

Genes (23): CRO_141085, CRO_141088, CRO_111408, CRO_134046, CRO_110217, CRO_137978, CRO_114844, CRO_127396, CRO_135873, CRO_121620, CRO_113435, CRO_137982, CRO_127431, CRO_103668, CRO_132037, CRO_121167, CRO_116690, CRO_112577, CRO_109051, CRO_133806, CRO_109212, CRO_128819, CRO_127368

Pathway name: superpathway of choline biosynthesis

Identifier: PWY-4762
Pathway class: Fatty Acid and Lipid Biosynthesis
Sub-pathways: choline biosynthesis III; choline biosynthesis I
Evidence in the reference record: curator inference

Summary (from the reference record of this pathway):
Summary from MetaCyc: Choline is a fundamental metabolite in plants because of its contribution to the synthesis of the membrane phospholipid phosphatidylcholine, which accounts for 40 to 60% of lipids in non-plastid plant membranes [PMID 12215503]. Choline is also a precursor for the formation of glycine betaine (glycine betaine biosynthesis III (plants)) in certain plants such as spinach, where this osmoprotectant is accumulated and confers also tolerance to salinity, drought, and other environmental stresses. In addition choline has been recognized as an essential nutrient for humans [PMID 11481443]. The choline biosynthetic pathway enables plants to decouple choline synthesis from lipid metabolism (Kennedy pathway - triacylglycerol biosynthesis) and provides them with the metabolic flexibility to adapt to environmental conditions where large and variable amounts of choline are beneficial for survival [PMID 11461929]. The first step in choline biosynthesis is the direct decarboxylation of serine to ethanolamine [PMID 11461929], which is catalyzed by a serine decarboxylase unique to plants [PMID 14634155]. Ethanolamine is widely recognized as the entrance compound to choline biosynthesis. The synthesis of choline from ethanolamine may take place at three parallel pathways, where three consecutive N-methylation steps are carried out either on free-bases, phospho-bases [PMID 10799484], phosphatidyl-bases [PMID 11481443] or a mixture of the latter. The biosynthesis of choline appears to be regulated by a feedback response of phosphocholine inhibiting its own synthesis by decreasing N-methyltransferase (PEAMT) activities involved in the pathway [PMID 10799484]. The activity of PEAMT was considerably increased when plants were exposed to salt stress [PMID 10799484] [PMID 12232019], which is consistent with the high demand for choline as osmoprotectant precursor in such plants. The release of choline from the different pathway levels is species-specific. Phosphocholine can either be directly dephosphorylated to release choline as observed in spinach [PMID 12232019] or incorporated into phosphatidylcholine with the subsequent release of choline, as in tobacco [PMID 10806254].
